# Selenocompound metabolism - Pseudomonas quebecensis
KEGG pathway pqe00450
Organism: Pseudomonas quebecensis (Prokaryotes > Bacteria > other Gammaproteobacteria > Pseudomonas)
Genes are placed on KEGG's reference pathway by orthology. The organism may not use every step.
Only part of this genome's gene assignments is listed here.
Class: Metabolism > Metabolism of other amino acids

[Reactions]
  Hydrogen selenide => Selenophosphoric acid. ATP + Hydrogen selenide + H2O <=> AMP + Selenophosphoric acid + Orthophosphate (R03595, EC 2.7.9.3). Catalysed by selenide, water dikinase: selD (OSC50_14865).
  Selenate => Adenylyl selenate. ATP + Selenate <=> Diphosphate + Adenylyl selenate (R04929, EC 2.7.7.4). Catalysed by bifunctional enzyme CysN/CysC: cysN (OSC50_20560); sulfate adenylyltransferase subunit 2: cysD (OSC50_20570).
  Selenohomocysteine => L-Selenomethionine. Selenohomocysteine + 5-Methyltetrahydropteroyltri-L-glutamate <=> L-Selenomethionine + Tetrahydropteroyltri-L-glutamate (R09365, EC 2.1.1.13, 2.1.1.14). Catalysed by 5-methyltetrahydrofolate--homocysteine methyltransferase: metH (OSC50_13610); 5-methyltetrahydropteroyltriglutamate--homocysteine methyltransferase: metE (OSC50_09860).
  L-Selenomethionine => Methaneselenol. L-Selenomethionine + H2O <=> Methaneselenol + Ammonia + 2-Oxobutanoate (R04770, EC 4.4.1.11). Catalysed by methionine-gamma-lyase: OSC50_13970.
  L-Selenomethionine => Selenomethionyl-tRNA(Met). ATP + L-Selenomethionine + tRNA(Met) <=> AMP + Diphosphate + Selenomethionyl-tRNA(Met) (R04773, EC 6.1.1.10). Catalysed by methionyl-tRNA synthetase: metG (OSC50_18565).
